Regulon: Cagra.1725s0032 targets
Species: Capsella grandiflora
Database: PlantRegMap
Method: promoter motif matches that lie in conserved elements or pass the FunTFBS conservation filter

Targets with a functional binding site (FunTFBS) (28):
Cagra.0068s0013, Cagra.0110s0005, Cagra.0218s0004, Cagra.0218s0005, Cagra.0417s0013, Cagra.0448s0054, Cagra.0537s0017, Cagra.0596s0006, Cagra.0894s0014, Cagra.0925s0052, Cagra.0925s0074, Cagra.0998s0007, Cagra.12778s0001, Cagra.1365s0088, Cagra.1372s0003, Cagra.1632s0025, Cagra.1658s0002, Cagra.1822s0012, Cagra.1968s0005, Cagra.2310s0019, Cagra.3166s0037, Cagra.3501s0064, Cagra.3628s0007, Cagra.3957s0007, Cagra.4395s0092,
Cagra.6845s0007, Cagra.7309s0002, Cagra.9217s0030

Targets with a motif in a conserved element (157):
Cagra.2374s0013, Cagra.0897s0083, Cagra.10198s0002, Cagra.15036s0055, Cagra.0316s0046, Cagra.3812s0005, Cagra.1508s0034, Cagra.0454s0015, Cagra.11928s0001, Cagra.1636s0006, Cagra.0342s0019, Cagra.4306s0010, Cagra.0334s0032, Cagra.1671s0095, Cagra.0712s0028, Cagra.12113s0004, Cagra.4247s0004, Cagra.2991s0004, Cagra.3598s0019, Cagra.6571s0002, Cagra.0004s0005, Cagra.1427s0002, Cagra.0686s0006, Cagra.1889s0016, Cagra.0027s0003,
Cagra.2104s0019, Cagra.2007s0041, Cagra.5862s0018, Cagra.0430s0051, Cagra.2387s0002, Cagra.4396s0072, Cagra.3514s0001, Cagra.0007s0047, Cagra.6942s0003, Cagra.4396s0008, Cagra.6722s0004, Cagra.7354s0008, Cagra.0897s0076, Cagra.0114s0026, Cagra.0352s0011, Cagra.1663s0007, Cagra.1961s0100, Cagra.3380s0002, Cagra.1952s0026, Cagra.1398s0007, Cagra.0891s0030, Cagra.1725s0022, Cagra.2369s0001, Cagra.0096s0056, Cagra.4395s0062,
Cagra.2629s0006, Cagra.1113s0007, Cagra.18132s0001, Cagra.3418s0006, Cagra.2654s0005, Cagra.2961s0038, Cagra.0026s0068, Cagra.1731s0004, Cagra.0380s0049, Cagra.0094s0026, Cagra.2515s0013, Cagra.0430s0028, Cagra.0629s0021, Cagra.1189s0052, Cagra.2098s0022, Cagra.0839s0009, Cagra.10726s0017, Cagra.1085s0038, Cagra.0086s0063, Cagra.1968s0111, Cagra.1036s0057, Cagra.2692s0040, Cagra.1917s0015, Cagra.1317s0034, Cagra.1110s0011,
Cagra.2374s0043, Cagra.3517s0044, Cagra.20943s0006, Cagra.1561s0005, Cagra.0448s0023, Cagra.0635s0015, Cagra.2117s0034, Cagra.1249s0007, Cagra.1561s0026, Cagra.1504s0033, Cagra.5742s0004, Cagra.1658s0012, Cagra.2350s0072, Cagra.1062s0011, Cagra.0316s0007, Cagra.0993s0101, Cagra.4205s0012, Cagra.0417s0014, Cagra.5641s0016, Cagra.3802s0007, Cagra.10427s0018, Cagra.4290s0023, Cagra.0434s0059, Cagra.0622s0005, Cagra.1597s0019,
Cagra.0487s0020, Cagra.4395s0014, Cagra.1085s0049, Cagra.1655s0062, Cagra.2799s0002, Cagra.2774s0005, Cagra.0701s0007, Cagra.3418s0005, Cagra.0792s0004, Cagra.0917s0070, Cagra.1365s0106, Cagra.0812s0004, Cagra.16435s0021, Cagra.0897s0036, Cagra.0133s0029, Cagra.1195s0015, Cagra.1390s0004, Cagra.2235s0008, Cagra.1671s0233, Cagra.0736s0027, Cagra.9281s0001, Cagra.2374s0003, Cagra.0026s0038, Cagra.1642s0033, Cagra.6160s0015,
Cagra.0596s0010, Cagra.0888s0023, Cagra.0683s0002, Cagra.1022s0003, Cagra.1777s0015, Cagra.4205s0019, Cagra.0007s0086, Cagra.0483s0087, Cagra.3519s0029, Cagra.0946s0035, Cagra.0096s0061, Cagra.1536s0002, Cagra.0887s0007, Cagra.1451s0011, Cagra.3474s0001, Cagra.2281s0022, Cagra.4003s0014, Cagra.0255s0007, Cagra.1398s0008, Cagra.1671s0175, Cagra.0824s0042, Cagra.4686s0006, Cagra.0712s0029, Cagra.6160s0020, Cagra.5557s0003,
Cagra.3418s0007, Cagra.0917s0077, Cagra.0834s0051, Cagra.1036s0068, Cagra.6254s0032, Cagra.6296s0002, Cagra.2281s0021
